MapMan bin: Coenzyme metabolism > chlorophyll metabolism > chlorophyll biosynthesis
Species: Prasinoderma coloniale
Database: MapMan bin assignment (PLAZA 5.0)
Identifier: 7.13.1
Parent bin: Coenzyme metabolism > chlorophyll metabolism
Child terms with annotated genes: Coenzyme metabolism > chlorophyll metabolism > chlorophyll biosynthesis > magnesium-chelatase complex (4); Coenzyme metabolism > chlorophyll metabolism > chlorophyll biosynthesis > Mg-protoporphyrin IX monomethylester cyclase complex (2); Coenzyme metabolism > chlorophyll metabolism > chlorophyll biosynthesis > protochlorophyllide oxidoreductase (POR) activities (2); Coenzyme metabolism > chlorophyll metabolism > chlorophyll biosynthesis > chlorophyll synthase (CHLG) (1); Coenzyme metabolism > chlorophyll metabolism > chlorophyll biosynthesis > chlorophyllide a oxygenase (CAO) (1); Coenzyme metabolism > chlorophyll metabolism > chlorophyll biosynthesis > divinyl chlorophyllide-a 8-vinyl-reductase (DVR) (1); Coenzyme metabolism > chlorophyll metabolism > chlorophyll biosynthesis > de novo phytyl-diphosphate biosynthesis (1)

Coenzyme metabolism > chlorophyll metabolism > chlorophyll biosynthesis > magnesium-chelatase complex (4):
PRCOL_00004252, PRCOL_00004019, PRCOL_00001535, PRCOL_00006170

Coenzyme metabolism > chlorophyll metabolism > chlorophyll biosynthesis > Mg-protoporphyrin IX monomethylester cyclase complex (2):
PRCOL_00000331, PRCOL_00006479

Coenzyme metabolism > chlorophyll metabolism > chlorophyll biosynthesis > protochlorophyllide oxidoreductase (POR) activities (2):
PRCOL_00000650 PRCOL_00000553

Coenzyme metabolism > chlorophyll metabolism > chlorophyll biosynthesis > chlorophyll synthase (CHLG) (1):
- PRCOL_00003234

Coenzyme metabolism > chlorophyll metabolism > chlorophyll biosynthesis > chlorophyllide a oxygenase (CAO) (1):
- PRCOL_00003666

Coenzyme metabolism > chlorophyll metabolism > chlorophyll biosynthesis > divinyl chlorophyllide-a 8-vinyl-reductase (DVR) (1):
- PRCOL_00006445

Coenzyme metabolism > chlorophyll metabolism > chlorophyll biosynthesis > de novo phytyl-diphosphate biosynthesis (1):
- PRCOL_00004408
